[NiFe] hydrogenase maturation in Polyangium spumosum

Class: Protein modification. Proteins placed by automatic annotation (unreviewed entries).

Member. Genes: hypF (GF068_17695, A0A6N7PTH3)
  C-terminal L-cysteinyl-[HypE protein] + carbamoyl phosphate + ATP + H2O = C-terminal S-carboxamide-L-cysteinyl-[HypE protein] + AMP + phosphate + diphosphate + H(+) [RHEA:55636]
